Organism: Filimonas lacunae NBRC 104114, genome GCF_002355595.1 (Bacteroidota); 6 of 12 orthologous groups of one pathway present.

- MenH, 2-succinyl-6-hydroxy-2,4-cyclohexadiene-1-carboxylate synthase (COG0596; EC 4.2.99.20): FLA_RS00460 (WP_076379503.1, 253 aa), FLA_RS00865 (WP_076379428.1, 267 aa), FLA_RS04065 (WP_076382921.1, 294 aa), FLA_RS04430 (WP_076382421.1, 288 aa), FLA_RS04435 (WP_084206530.1, 309 aa), FLA_RS04455 (WP_076382418.1, 270 aa), FLA_RS04480 (WP_084206528.1, 264 aa), FLA_RS04965 (WP_076382330.1, 237 aa), FLA_RS05075 (WP_076382313.1, 284 aa), FLA_RS05080 (WP_076382312.1, 347 aa), FLA_RS05100 (WP_084206511.1, 318 aa), FLA_RS05105 (WP_076382438.1, 269 aa), FLA_RS06625 (WP_076380039.1, 270 aa), FLA_RS07200 (WP_076379937.1, 296 aa), FLA_RS09340 (WP_076382771.1, 226 aa), FLA_RS11815 (WP_076380687.1, 278 aa), FLA_RS11970 (WP_076380711.1, 290 aa), FLA_RS12215 (WP_076380760.1, 302 aa), FLA_RS13500 (WP_076382698.1, 264 aa), FLA_RS14200 (WP_084206160.1, 336 aa), FLA_RS14275 (WP_076378182.1, 276 aa), FLA_RS15330 (WP_076377820.1, 262 aa), FLA_RS16000 (WP_076377581.1, 263 aa), FLA_RS16085 (WP_231940272.1, 364 aa), FLA_RS16520 (WP_076381553.1, 272 aa), FLA_RS17410 (WP_231940279.1, 311 aa), FLA_RS21335 (WP_076382252.1, 266 aa), FLA_RS21975 (WP_076382541.1, 261 aa), FLA_RS24575 (WP_076375318.1, 335 aa), FLA_RS26790 (WP_076376127.1, 280 aa), FLA_RS28520 (WP_076376764.1, 267 aa), FLA_RS28595 (WP_076376794.1, 259 aa), FLA_RS29530 (WP_076377125.1, 215 aa)
  5-enolpyruvoyl-6-hydroxy-2-succinyl-cyclohex-3-ene-1-carboxylate = (1R,6R)-6-hydroxy-2-succinyl-cyclohexa-2,4-diene-1-carboxylate + pyruvate
- MenE/FadK, O-succinylbenzoic acid-CoA ligase (COG0318; EC 6.2.1.26): FLA_RS09380 (WP_084206567.1, 3265 aa)
  2-succinylbenzoate + ATP + CoA = 2-succinylbenzoyl-CoA + AMP + diphosphate
- FadM, 1,4-dihydroxy-2-naphthoyl-CoA hydrolase (COG0824; EC 3.1.2.28): FLA_RS00570 (WP_076379483.1, 149 aa), FLA_RS02935 (WP_076382042.1, 139 aa), FLA_RS12855 (WP_076380931.1, 146 aa), FLA_RS15250 (WP_076377848.1, 138 aa)
  1,4-dihydroxy-2-naphthoyl-CoA + H2O = 1,4-dihydroxy-2-naphthoate + CoA + H(+)
- MqnA, Chorismate dehydratase (COG1427; EC 4.2.1.151): FLA_RS15525 (WP_076377750.1, 255 aa)
  chorismate = 3-[(1-carboxyvinyl)-oxy]benzoate + H2O
- MtnN, Futalosine hydrolase (COG0775; EC 3.2.2.26): FLA_RS00790 (WP_096510620.1, 129 aa), FLA_RS12135 (WP_076380744.1, 199 aa), FLA_RS31765 (WP_096510618.1, 59 aa)
  futalosine + H2O = dehypoxanthine futalosine + hypoxanthine
- MqnD, 1,4-dihydroxy-6-naphtoate synthase (COG2107; EC 4.1.-.-): FLA_RS00780 (WP_076379444.1, 290 aa)
Not found in this genome: MenF (COG1169), MenD (COG1165), MenC (COG1441), MenB (COG0447), MenA (COG1575), Add (COG1816)

Pathway or system: Menaquinone biosynthesis.
